Organism: Oceanobacillus bengalensis. Proteins placed by automatic annotation (unreviewed entries).

Member: glucosamine-1-phosphate N-acetyltransferase (EC 2.3.1.157); UDP-N-acetylglucosamine diphosphorylase (EC 2.7.7.23). Genes: glmU (D8M05_15245, A0A494YUC5)
  alpha-D-glucosamine 1-phosphate + acetyl-CoA = N-acetyl-alpha-D-glucosamine 1-phosphate + CoA + H(+) [RHEA:13725]
  N-acetyl-alpha-D-glucosamine 1-phosphate + UTP + H(+) = UDP-N-acetyl-alpha-D-glucosamine + diphosphate [RHEA:13509]

Pathway: LPS lipid A biosynthesis (bacterial outer membrane biogenesis) in Oceanobacillus bengalensis.
